Organism: Beta vulgaris
Source: MapMan bin assignment (PLAZA 5.0)

Genes assigned to this bin (10):
EL10Ac6g15159, EL10Ac6g14718, EL10Ac6g15039, EL10Ac6g14715, EL10Ac4g09685, EL10Ac7g17143, EL10Ac6g14247, EL10Ac2g04510, EL10Ac4g09684, EL10Ac4g09686

MapMan bin: Phytohormone action > auxin > transport > auxin efflux transporter (PILS)
Identifier: 11.2.4.2
Parent bin: Phytohormone action > auxin > transport
